Thiamine diphosphate biosynthesis in Phytohabitans houttuyneae

Class: Cofactor biosynthesis. Proteins placed by automatic annotation (unreviewed entries).

Sub-pathway: thiamine phosphate from 4-amino-2-methyl-5-diphosphomethylpyrimidine and 4-methyl-5-(2-phosphoethyl)-thiazole
Step 1 of 1: thiamine phosphate synthase (EC 2.5.1.3). Genes: thiE_2 (Phou_031580, A0A6V8K9E9)
  4-methyl-5-(2-phosphooxyethyl)-thiazole + 4-amino-2-methyl-5-(diphosphooxymethyl)pyrimidine + H(+) = thiamine phosphate + diphosphate [RHEA:22328]
  2-(2-carboxy-4-methylthiazol-5-yl)ethyl phosphate + 4-amino-2-methyl-5-(diphosphooxymethyl)pyrimidine + 2 H(+) = thiamine phosphate + CO2 + diphosphate [RHEA:47848]
  2-[(2R,5Z)-2-carboxy-4-methylthiazol-5(2H)-ylidene]ethyl phosphate + 4-amino-2-methyl-5-(diphosphooxymethyl)pyrimidine + 2 H(+) = thiamine phosphate + CO2 + diphosphate [RHEA:47844]

Sub-pathway: thiamine diphosphate from thiamine phosphate
Step 1 of 1: thiamine-phosphate kinase (EC 2.7.4.16). Genes: thiL (Phou_023480, A0A6V8K782)
  thiamine phosphate + ATP = thiamine diphosphate + ADP [RHEA:15913]

Not placed at a step:
Member: phosphomethylpyrimidine synthase (EC 4.1.99.17). Genes: thiC (Phou_031520, A0A6V8K1H5)
  5-amino-1-(5-phospho-beta-D-ribosyl)imidazole + S-adenosyl-L-methionine = 4-amino-2-methyl-5-(phosphooxymethyl)pyrimidine + CO + 5'-deoxyadenosine + formate + L-methionine + 3 H(+) [RHEA:24840]
Member: thiazole synthase (EC 2.8.1.10). Genes: thiG_1 (Phou_015380, A0A6V8K4W1), thiG_2 (Phou_031560, A0A6V8KAK1)
  [ThiS sulfur-carrier protein]-C-terminal-Gly-aminoethanethioate + 2-iminoacetate + 1-deoxy-D-xylulose 5-phosphate = [ThiS sulfur-carrier protein]-C-terminal Gly-Gly + 2-[(2R,5Z)-2-carboxy-4-methylthiazol-5(2H)-ylidene]ethyl phosphate + 2 H2O + H(+) [RHEA:26297]
